(S)-3-hydroxy-3-methylglutaryl-CoA degradation in Phascolarctos cinereus

Class: Metabolic intermediate metabolism. Proteins placed by automatic annotation (unreviewed entries).

Sub-pathway: acetoacetate from (S)-3-hydroxy-3-methylglutaryl-CoA
Step 1 of 1: hydroxymethylglutaryl-CoA lyase (EC 4.1.3.4). Genes: HMGCL (A0A6P5K0L1), HMGCLL1 (A0A6P5LCV8)
  (3S)-3-hydroxy-3-methylglutaryl-CoA = acetoacetate + acetyl-CoA [RHEA:24404]
